# Cell wall organisation > sporopollenin > exine wall formation > exine patterning factor (DEX1)

Organism: Phyllostachys edulis
Source: MapMan bin assignment (PLAZA 5.0)

Genes assigned to this bin (2):
- PH02Gene41120
- PH02Gene06038

Identifier: 21.8.3.1
Parent bin: Cell wall organisation > sporopollenin > exine wall formation
